Pathway: O-Antigen repeat unit biosynthesis - Staphylococcus hyicus
KEGG pathway shu00542
Organism: Staphylococcus hyicus (Prokaryotes > Bacteria > Bacilli > Staphylococcus)
Derived from the reference map by orthology, which does not show that the pathway is active here.
Only part of this genome's gene assignments is listed here.
Class: Metabolism > Glycan biosynthesis and metabolism

[Genes]
tagO (SHYC_09995): UDP-GlcNAc:undecaprenyl-phosphate/decaprenyl-phosphate GlcNAc-1-phosphate transferase [K02851; EC 2.7.8.33, 2.7.8.35]
